Organism: Citrus clementina
Source: MapMan bin assignment (PLAZA 5.0)

Genes assigned to this bin (1):
- LOC18052659 (pre-mRNA-splicing factor SYF1)

MapMan bin: RNA processing > pre-mRNA splicing > spliceosome-associated non-snRNP MOS4-associated complex (MAC) > associated components > component SYF1/MAC9
Identifier: 16.2.5.2.5
Parent bin: RNA processing > pre-mRNA splicing > spliceosome-associated non-snRNP MOS4-associated complex (MAC) > associated components
